Organism: Rattus norvegicus (translated from human by orthology)
Evidence: text mining, prediction, high-throughput screens or automatic expansion of pathway diagrams; not curated as such by hand

Text-mined or predicted regulation:
1. Tp53 (Cellular tumor antigen p53) induces transcription of [this gene product] [ExTRI, RegNetwork, TRED, DoRothEA confidence D; PMID 15731768, 15969767, 19246451]
2. Rela induces transcription of [this gene product] [ExTRI; PMID 24127607]
3. Tp63 (Tumor protein 63) induces transcription of [this gene product] [ExTRI; PMID 24127607]
4. Transcription factors without a cited paper, each regulates transcription of [this gene product]: A0A0G2K331, A0A8I5ZJF5, A0A8I6AE94, Atf7, E2f5, Foxk2, Ikzf1, Irf9, Kmt2a, Nfkb2, Nrif1, Pknox1, Stat5b, Tcf7, Tfdp1, Zeb2, Zfp658, Zfx, Zhx2, Znf24 [ReMap, DoRothEA confidence D]; A0A8I5ZMQ8, A6IHU9, E2f4, Egr1, Ets1, Fos, Gata2, Gata3, Tfap2c [PAZAR, DoRothEA confidence D]; A6IBW0 [ENCODE-proximal]; A6IXY6, A6K7B1, Cebpb, Ep300, Hnf4a, Hnf4g, Sp1 [ENCODE-distal]; Foxa1 [ENCODE-distal, PAZAR, DoRothEA confidence D]

Target: Tp53bp2
Identifier: A0A8I6AMB5